Gut microbiome atlas model msp_1407, a genome-scale metabolic model of unclassified Lachnospiraceae (metagenomic species pangenome msp_1407): subsystems with one or two reactions
The model file names no subsystems; reactions are grouped by the subsystem or pathway that their identifiers have in BiGG, VMH, KEGG or MetaCyc, so a group may be only a fragment of its pathway.

1. Pyrophosphate phosphohydrolase, EC 3.6.1.1
   H2O + PPi → 2 Phosphate + 2 H+  (cytosol)
Subsystem: (aminomethyl)phosphonate degradation

1. N-(6-Aminohexanoyl)-6-aminohexanoate amidohydrolase, EC 3.5.1.46
   H2O + N-(6-Aminohexanoyl)-6-aminohexanoate ⇌ 2 Epsilcapramine  (cytosol)
Subsystem: nylon-6 oligomer degradation

1. pyruvate:NAD+ 2-oxidoreductase (CoA-acetylating), EC 1.2.4.1, 1.8.1.4, 2.3.1.12, 1.2.1.51
   NAD + CoA + Pyruvate → NADH + CO2 + Acetyl-CoA  (cytosol)
Subsystem: pyruvate fermentation to acetate and lactate I

1. Acetyl-CoA:orthophosphate acetyltransferase, EC 2.3.1.8
   Phosphate + Acetyl-CoA + H+ ⇌ CoA + Acetylphosphate  (cytosol)
2. ATP:acetate phosphotransferase, EC 2.7.2.1, 2.7.2.15
   ADP + Acetylphosphate → ATP + Acetate + H+  (cytosol)
Subsystem: Taurine and hypotaurine metabolism

1. Superoxide:superoxide oxidoreductase, EC 1.15.1.1
   2 O2- → O2 + H2O2  (cytosol)
Subsystem: superoxide radicals degradation

1. L-Alanine racemase, EC 5.1.1.1
   L-Alanine ⇌ D-Alanine  (cytosol)
2. D-AlanineD-Alanine ligase (ADP-forming), EC 6.3.2.4
   ATP + 2 D-Alanine → ADP + Phosphate + H+ + Ala-Ala  (cytosol)
Subsystem: D-Alanine metabolism

1. GTP 7,8-8,9-dihydrolase, EC 3.5.4.16
   H2O + GTP → Formate + H+ + 7,8-Dihydroneopterin 3'-triphosphate  (cytosol)
Subsystem: superpathway of chorismate metabolism

1. 3'-Phospho-5'-adenylyl sulfate 3'(2')-phosphohydrolase, EC 3.1.3.7
   H2O + 3-phosphoadenylylsulfate → Phosphate + H+ + APS  (cytosol)
Subsystem: Sulfur metabolism

1. O-Acetyl-L-homoserine acetate-lyase (adding methanethiol), EC 2.5.1.49, 4.2.99.10
   MTTL + O-Acetyl-L-homoserine → Acetate + L-Methionine + H+  (cytosol)
Subsystem: S-methyl-5-thio-alpha-D-ribose 1-phosphate degradation II

1. D-Fructose 6-phosphate:D-glyceraldehyde-3-phosphate glycolaldehyde, EC 2.2.1.1
   D-fructose-6-phosphate + Glyceraldehyde3-phosphate ⇌ D-Xylulose5-phosphate + D-Erythrose4-phosphate  (cytosol)
2. Sedoheptulose 1,7-bisphosphate D-glyceraldehyde-3-phosphate-lyase, EC 4.1.2.13
   Sedoheptulose 1,7-bisphosphate ⇌ Glycerone-phosphate + D-Erythrose4-phosphate  (cytosol)
Subsystem: Carbon fixation in photosynthetic organisms

1. Biotin:CoA ligase (AMP-forming), EC 6.2.1.11, 6.3.4.9, 6.3.4.10, 6.3.4.11, 6.3.4.15
   PPi + Biotinyl-5-AMP → ATP + H+ + BIOT  (cytosol)
2. Biotinyl-5'-AMP:apo-[carboxylase] ligase (AMP-forming), EC 6.3.4.9, 6.3.4.10, 6.3.4.11, 6.3.4.15
   Biotinyl-5-AMP + Apo-[carboxylase] → AMP + Holo-[carboxylase]  (cytosol)
Subsystem: Biotin metabolism

1. 4-hydroxybenzaldehyde:NAD+ oxidoreductase, EC 1.2.1.28, 1.2.1.64, 1.2.1.67
   H2O + NAD + p-Hydroxybenzaldehyde → NADH + 2 H+ + 4-Hydroxybenzoate  (cytosol)
Subsystem: Toluene degradation

1. Benzoyl phosphate phosphohydrolase, EC 3.6.1.7
   H2O + Benzoyl phosphate → Phosphate + 2 H+ + Benzoate  (cytosol)
Subsystem: Aminobenzoate degradation

1. UDP galactose:undecaprenyl-phosphate galactose phosphotransferase, EC 2.7.8.6
   UDP-galactose + Undecaprenylphosphate ⇌ UMP + alpha-D-Galactosyl-diphosphoundecaprenol  (cytosol)
Subsystem: succinoglycan biosynthesis

1. D-Gluconate:NAD+ 5-oxidoreductase, EC 1.1.1.69
   NADH + H+ + 5-Dehydrogluconate → NAD + GLCN  (cytosol)
2. D-Gluconate:NADP+ 5-oxidoreductase, EC 1.1.1.69
   NADPH + H+ + 5-Dehydrogluconate → NADP + GLCN  (cytosol)
Subsystem: L-idonate degradation

1. ATP:Sedoheptulose 7-phosphate 1-phosphotransferase, EC 2.7.1.11
   ATP + Sedoheptulose7-phosphate → ADP + Sedoheptulose 1,7-bisphosphate  (cytosol)
Subsystem: sedoheptulose bisphosphate bypass

1. L-Aspartate-4-semialdehyde hydro-lyase (adding pyruvate and, EC 4.2.1.52
   Pyruvate + L-Aspartate4-semialdehyde → 2 H2O + H+ + Dihydrodipicolinate  (cytosol)
Subsystem: L-lysine biosynthesis I

1. amygdalin beta-glucosidase, EC 3.2.1.117
   H2O + (R)-Amygdalin → D-Glucose + (R)-Prunasin  (cytosol)
2. (R)-Prunasin beta-D-glucohydrolase, EC 3.2.1.118
   H2O + (R)-Prunasin → D-Glucose + Mandelonitrile  (cytosol)
Subsystem: Cyanoamino acid metabolism

1. 4-Hydroxyphenylacetate:CoA ligase (AMP-forming), EC 6.2.1.30, 6.2.1.-
   ATP + CoA + H+ + 4-Hydroxyphenylacetate → PPi + AMP + 4-Hydroxyphenylacetyl-CoA  (cytosol)
2. 3,4-Dihydroxyphenylethyleneglycol:NAD+ oxidoreductase, EC 1.1.1.1
   NADH + H+ + 3,4-Dihydroxymandelaldehyde → NAD + 3,4-Dihydroxyphenylethyleneglycol  (cytosol)
Subsystem: Tyrosine metabolism

1. dTDP-4-amino-4,6-dideoxy-D-glucose:2-oxoglutarate aminotransferase, EC 2.6.1.33
   2-Oxoglutarate + dTDP-4-amino-4,6-dideoxy-D-glucose → L-Glutamate + dTDP-4-oxo-6-deoxy-D-glucose  (cytosol)
Subsystem: Polyketide sugar unit biosynthesis

1. 3alpha,7alpha,12alpha-Trihydroxy-5beta-cholanate:NAD+, EC 1.1.1.159
   NADH + H+ + 3alpha,12alpha-Dihydroxy-7-oxo-5beta-cholanate → NAD + Cholate  (cytosol)
Subsystem: glycocholate metabolism (bacteria)

1. D-Glucuronolactone:NAD+ oxidoreductase, EC 1.2.1.3
   2 H2O + NAD + Glucurone → NADH + 3 H+ + D-Glucarate  (cytosol)
2. rxn07486, EC 2.7.1.69
   L-Ascorbate + H+ + Protein N-pros-phosphohistidine → Protein histidine + L-Ascorbate 6-phosphate  (cytosol)
Subsystem: Ascorbate and aldarate metabolism

1. myo-Inositol-hexakisphosphate 3-phosphohydrolase, EC 3.1.3.8, 3.1.3.62
   H2O + Phytate → Phosphate + H+ + Inositol 1,2,4,5,6-pentakisphosphate  (cytosol)
Subsystem: Inositol phosphate metabolism

1. O3-Acetyl-L-serine acetate-lyase (adding hydrogen sulfide), EC 2.5.1.47
   O-Acetyl-L-serine + Selenide ⇌ Acetate + H+ + Selenocysteine  (cytosol)
Subsystem: superpathway of seleno-compound metabolism

1. D-threo-2,4-diaminopentanoate:NADP+ oxidoreductase(phosphorylating), EC 1.2.1.12, 1.4.1.12
   H2O + NADP + 2,4-Diaminopentanoate ⇌ NADPH + NH3 + H+ + 2-Amino-4-oxopentanoate  (cytosol)
Subsystem: D-Arginine and D-ornithine metabolism

1. dTDP-4-amino-4,6-dideoxy-D-galactose:2-oxoglutarate aminotransferase, EC 2.6.1.59, 2.6.1.33
   2-Oxoglutarate + dTDP-4-amino-4,6-dideoxy-D-galactose → L-Glutamate + dTDP-4-oxo-6-deoxy-D-glucose  (cytosol)
Subsystem: enterobacterial common antigen biosynthesis

1. Selenomethionine methanethiol-lyase (deaminating), EC 4.4.1.11
   H2O + Selenomethionine ⇌ NH3 + 2-Oxobutyrate + Methaneselenol  (cytosol)
2. ATP:sulfate adenylyltransferase, EC 2.7.7.4
   ATP + Selenate ⇌ PPi + Adenylylselenate  (cytosol)
Subsystem: Selenocompound metabolism

1. 3-Ketolactose galactohydrolase, EC 3.2.1.23
   H2O + 3-Ketolactose → beta-D-Glucose + 3-Keto-beta-D-galactose  (cytosol)
Subsystem: lactose degradation II

1. (S)-3-Hydroxybutanoyl-CoA:NADP+ oxidoreductase, EC 1.1.1.157
   NADPH + H+ + Acetoacetyl-CoA → NADP + 3-Hydroxybutanoyl-CoA  (cytosol)
Subsystem: acetyl-CoA fermentation to butanoate II

1. sedoheptulose 7-phosphate isomerase, EC 5.-.-.-
   Sedoheptulose7-phosphate ⇌ D-Glycero-D-manno-heptose7-phosphate  (cytosol)
Subsystem: Lipopolysaccharide biosynthesis

1. Aldehyde:NAD+ oxidoreductase, EC 1.2.1.3
   H2O + NAD + Perillaldehyde → NADH + 2 H+ + Perillic acid  (cytosol)
Subsystem: Limonene and pinene degradation

1. sedoheptulose-7-phosphate:D-glyceraldehyde-3-phosphate, EC 2.2.1.1
   ribose-5-phosphate + Aminofructose 6-phosphate → Sedoheptulose7-phosphate + Iminoerythrose 4-phosphate  (cytosol)
Subsystem: Biosynthesis of ansamycins

1. alcohol:NAD+ oxidoreductase, EC 1.1.1.1
   NADH + H+ + 1-Naphthaldehyde → NAD + 1-Naphthalenemethanol  (cytosol)
2. alcohol:NAD+ oxidoreductase, EC 1.1.1.1
   NADH + H+ + 2-Naphthaldehyde → NAD + (2-Naphthyl)methanol  (cytosol)
Subsystem: Naphthalene degradation

1. 1,2-Dihydronaphthalene-1,2-diol dehydrogenase, EC 1.3.1.20
   NADP + 1,2-Dihydronaphthalene-1,2-diol → NADPH + H+ + 1,2-Naphthalenediol  (cytosol)
Subsystem: Metabolism of xenobiotics by cytochrome P450

1. fatty-acid--CoA ligase (tetradecanoate), EC 6.2.1.3
   ATP + CoA + H+ + Myristic acid → PPi + AMP + Myristoyl-CoA  (cytosol)
Subsystem: long-chain fatty acid activation

1. S-(5-deoxy-D-ribos-5-yl)-L-homocysteine homocysteine-lyase, EC 4.4.1.21
   S-Ribosylhomocysteine → Homocysteine + 4-5-dihydroxy-2-3-pentanedione  (cytosol)
Subsystem: S-adenosyl-L-methionine cycle I

1. Acetyl-CoA:1-alkyl-sn-glycero-3-phosphate 2-O-acetyltransferase, EC 2.3.1.51
   Acyl-CoA + 1-Alkyl-sn-glycero-3-phosphate → CoA + 2-Acyl-1-alkyl-sn-glycero-3-phosphate  (cytosol)
Subsystem: Ether lipid metabolism

1. N-Acetyl-D-galactosaminyl-(N-acetylneuraminyl)-D-galactosyl-D-, EC 3.2.1.52
   H2O + GM2 → N-Acetyl-D-chondrosamine + GM3  (cytosol)
Subsystem: Glycosphingolipid biosynthesis - ganglio series

1. Penicillin hydrolase, EC 3.5.2.6
   H2O + Penam → H+ + Penicilloic acid  (cytosol)
Subsystem: Penicillin and cephalosporin biosynthesis

1. rxn07456, EC 6.3.5.5
   2 ATP + NH3 + H2CO3 → 2 ADP + Phosphate + H+ + Carbamoylphosphate  (cytosol)
Subsystem: UREA CYCLE

1. enoyl-[acyl-carrier-protein] reductase (NADH) (n-C16:0), EC 1.3.1.9
   NADH + H+ + (2E)-Hexadecenoyl-[acp] → NAD + Palmitoyl-ACP  (cytosol)
Subsystem: superpathway of fatty acid biosynthesis II (plant)

1. ketol-acid reductoisomerase (2-Acetolactate), EC 1.1.1.86
   NADPH + H+ + 2-Aceto-2-hydroxybutanoate → NADP + 2,3-Dihydroxy-3-methylvalerate  (cytosol)
Subsystem: superpathway of branched chain amino acid biosynthesis

1. stearoyl-glycerol-3-phosphate O-acyltransferase, EC 2.3.1.15
   Glycerol-3-phosphate + strcoa → CoA + 1-octadecanoyl-sn-glycerol 3-phosphate  (cytosol)
Subsystem: superpathway of phospholipid biosynthesis I (bacteria)

1. beta-D-glucuronoside glucuronosohydrolase, EC 3.2.1.31
   H2O + Luteolin 7-O-[beta-D-glucuronosyl-(1->2)-beta-D-glucuronide]-4'-O-beta-D- glucuronide → Glucuronate + Luteolin 7-O-beta-D-diglucuronide  (cytosol)
Subsystem: Flavone and flavonol biosynthesis

1. acetyl-CoA:demethylphosphinothricin N-acetyltransferase, EC 2.3.1.-, 2.3.1.183
   Acetyl-CoA + Demethylphosphinothricin ⇌ CoA + N-Adpt  (cytosol)
Subsystem: Phosphonate and phosphinate metabolism

1. ATP synthase (four protons for one ATP) (periplasm), EC 3.6.3.14, 7.1.2.2
   ADP [cytosol] + Phosphate [cytosol] + 4 H+ [extracellularC] → H2O [cytosol] + ATP [cytosol] + 3 H+ [cytosol]
Subsystem: ATP biosynthesis

1. 4-Methyl-2-oxopentanoate:NAD+ oxidoreductase, EC 1.2.1.25
   ADP + Phosphate + Isovaleryl-CoA → ATP + CoA + Isovaleric acid  (cytosol)
Subsystem: L-leucine degradation I